[NiFe] hydrogenase maturation in Helicobacter canis NCTC 12740

Class: Protein modification. Proteins placed by automatic annotation (unreviewed entries).

Member. Genes: HMPREF2087_00170 (V8CKH7)
  C-terminal L-cysteinyl-[HypE protein] + carbamoyl phosphate + ATP + H2O = C-terminal S-carboxamide-L-cysteinyl-[HypE protein] + AMP + phosphate + diphosphate + H(+) [RHEA:55636]
